DNA damage response > base excision repair (BER) > DNA repair protein (XRCC1)
Eucalyptus grandis, MapMan bin assignment (PLAZA 5.0)

Identifier: 14.5.7
Parent bin: DNA damage response > base excision repair (BER)

Genes assigned to this bin (1):
- LOC104449854 (DNA-repair protein XRCC1)
